Lysine degradation - Leptotrichia trevisanii
KEGG pathway lte00310
Organism: Leptotrichia trevisanii (Prokaryotes > Bacteria > Fusobacteriota > Leptotrichia)
The steps and any description are KEGG's general ones. This genome's genes are matched to them by orthology.
Only part of this genome's gene assignments is listed here.
Class: Metabolism > Amino acid metabolism

## Reactions
- Enzyme N6-(dihydrolipoyl)lysine => Enzyme N6-(lipoyl)lysine. Enzyme N6-(dihydrolipoyl)lysine + NAD+ <=> Enzyme N6-(lipoyl)lysine + NADH + H+ (R07618, EC 1.8.1.4). Catalysed by dihydrolipoyl dehydrogenase: lpdA (JMUB4039_0651).
